L-isoleucine biosynthesis in Bacteroides muris (ex Afrizal et al. 2022)

Class: Amino-acid biosynthesis. Proteins placed by automatic annotation (unreviewed entries).

Sub-pathway: L-isoleucine from 2-oxobutanoate
Step 1 of 4: acetolactate synthase (EC 2.2.1.6). Genes: ilvB (E5355_07490, A0A4S2B033), ilvN (E5355_07485, A0A4S2B0P0)
  2 pyruvate + H(+) = (2S)-2-acetolactate + CO2 [RHEA:25249]
Step 3 of 4: dihydroxy-acid dehydratase (EC 4.2.1.9). Genes: ilvD (E5355_07495, A0A4S2B1S0)
  (2R,3R)-2,3-dihydroxy-3-methylpentanoate = (S)-3-methyl-2-oxopentanoate + H2O [RHEA:27694]
  (2R)-2,3-dihydroxy-3-methylbutanoate = 3-methyl-2-oxobutanoate + H2O [RHEA:24809]
Step 4 of 4: branched-chain-amino-acid transaminase (EC 2.6.1.42). Genes: E5355_10620 (A0A4S2AVD0)
  L-leucine + 2-oxoglutarate = 4-methyl-2-oxopentanoate + L-glutamate [RHEA:18321]
  L-valine + 2-oxoglutarate = 3-methyl-2-oxobutanoate + L-glutamate [RHEA:24813]
  L-isoleucine + 2-oxoglutarate = (S)-3-methyl-2-oxopentanoate + L-glutamate [RHEA:24801]

Not placed at a step:
Other members. Genes: ilvC (E5355_07475, A0A4S2AZR2)
